# MAPK signaling pathway - fly - Cydia strobilella (spruce-seed moth)
KEGG pathway cstb04013
Organism: Cydia strobilella (spruce-seed moth) (Eukaryotes > Animals > Insects > Lepidoptera)
Genes are placed on KEGG's reference pathway by orthology. The organism may not use every step.
Class: Environmental Information Processing > Signal transduction

The mitogen-activated protein kinase (MAPK) signaling cascades that are highly conserved from yeast to mammals use protein phosphorylation to convey signals intracellularly, and play a crucial role in mitosis, apoptosis, motility and metabolism. In fruit fly, three major classes of MAPK pathways have been distinguished with little or no redundancy, including extracellular signal-regulated kinase (ERK) / Rolled, c-Jun N-terminal kinase (JNK) / Bsk, and p38 kinase. Signals from growth factors or mitogens are dominantly transduced by the ERK pathway, whereas the JNK and p38 pathways are activated mostly by environmental stresses. The MAPK signaling cascades are typically linked to regulation of gene expression, because transcription factors are often the targets of regulatory phosphorylation events.

## Interactions and regulation (reference wiring, genes placed by orthology)
vn activates Egfr.
Egfr activates Shc and dos.
Shc activates Sos.
Sos activates Ras85D.
Ras85D activates 134745358 [BRAF].
134745358 [BRAF] binds 14-3-3zeta.
134745358 [BRAF] phosphorylates Dsor1.
Dsor1 phosphorylates rl.
rl inhibits cic and aop by phosphorylation.
rl phosphorylates pnt.
pnt induces expression of pros.
cic represses expression of tll and hkb.
aop represses expression of pros and 134746562 [LZ].
134746562 [LZ] induces expression of pros.
Noki inhibits Egfr.
torso activates Shc, dos and csw/134754316 [PTPN11].
csw/134754316 [PTPN11] activates drk and dos.
drk activates dos and Sos.
vap inhibits Ras85D.
134749328 [KRN] activates Egfr.
sev activates drk, dos and csw/134754316 [PTPN11].
sty inhibits drk.
sty activates RasGAP1.
RasGAP1 inhibits Ras85D.
mts dephosphorylates ksr and 134745358 [BRAF].
ksr binds 14-3-3zeta.
PTP-ER inhibits rl by dephosphorylation.
msk activates rl.
edl inhibits pnt and aop.
emb inhibits aop.
134742278 [SIAH1] group (134742278 [SIAH1], 134745245 [SIAH1], 134750048 [SIAH1], 134750051 [SIAH1], 134755264 [SIAH1]) binds ebi.
134742278 [SIAH1] group activates eff.
eff inhibits 134754857 [TTK] by ubiquitination.
134754857 [TTK] represses expression of 134746562 [LZ].
Src42A phosphorylates Dok.
Dok activates Shark.
Shark acts indirectly on msn.
msn phosphorylates slpr and Tak1.
msn binds Traf6.
Traf6 binds Tak1.
Tak1 phosphorylates hep and Mkk4.
Mkk4 phosphorylates bsk.
bsk phosphorylates Jra.
bsk inhibits aop by phosphorylation.
aop represses expression of dpp and chic.
Jra binds kay.
hep phosphorylates bsk.
slpr phosphorylates hep.
Src64B phosphorylates Dok.
Btk29A phosphorylates Dok.
134750999 [RREB1] inhibits the complex of Jra + kay.
The complex of Jra + kay induces expression of dpp and chic.
raw inhibits the complex of Jra + kay.
wgn activates Traf6.
RhoL activates msn and slpr.
alph inhibits slpr and Tak1 by dephosphorylation.
Cka binds bsk, hep, Jra and kay.
CYLD activates Traf6.
Tab2 binds Traf6 and Tak1.
Mekk1 phosphorylates lic.
lic phosphorylates P38mapk.
P38mapk phosphorylates Atf-2 and Mef2.
P38mapk indirectly induces expression of bi.
Atf-2 induces expression of Duox.
Mef2 induces expression of Sod2.
Ask1 phosphorylates lic.
Tak1 phosphorylates lic.
slpr phosphorylates lic.
dpp activates tkv.
tkv acts indirectly on P38mapk.

## Genes
aos (134748733): protein giant-lens (argos) [K02104]
pnt (134748301): C-ets-1 [K02678]
Sos (134753453): son of sevenless [K03099]
Traf6 (134741476): TNF receptor-associated factor 6 [K03175; EC 2.3.2.27]
aop (134741622): ETS translocation variant 6/7 [K03211]
vap (134748712): Ras GTPase-activating protein 1 [K04352]
Egfr (134754158): epidermal growth factor receptor isoform X1 [K04361; EC 2.7.10.1]
drk (134744245): growth factor receptor-bound protein 2 [K04364]
134745358: raf homolog serine/threonine-protein kinase Raf isoform X1 [K04365; EC 2.7.11.1]
Dsor1 (134748988): dual specificity mitogen-activated protein kinase kinase dSOR1 [K04368; EC 2.7.12.2]
rl (134742007): mitogen-activated protein kinase ERK-A [K04371; EC 2.7.11.24]
mts (134746737): serine/threonine-protein phosphatase 2A catalytic subunit beta isoform [K04382; EC 3.1.3.16]
RhoL (134754944): ras-like GTP-binding protein RhoL [K04392]
Tab2 (134746473): TAK1-binding protein 2 [K04404]
slpr (134747666): mitogen-activated protein kinase kinase kinase 11 [K04417; EC 2.7.11.25]
Ask1 (134741764): mitogen-activated protein kinase kinase kinase 15 isoform X1 [K04426; EC 2.7.11.25]
Tak1 (134746568): mitogen-activated protein kinase kinase kinase 7 [K04427; EC 2.7.11.25]
Mekk1 (134749093): mitogen-activated protein kinase kinase kinase 4 [K04428; EC 2.7.11.25]
Mkk4 (134744158): dual specificity mitogen-activated protein kinase kinase 4-like [K04430; EC 2.7.12.2]
hep (134755229): dual specificity mitogen-activated protein kinase kinase 7-like [K04431; EC 2.7.12.2]
lic (134744188): dual specificity mitogen-activated protein kinase kinase 6 [K04432; EC 2.7.12.2]
bsk (134746816): stress-activated protein kinase JNK isoform X1 [K04440; EC 2.7.11.24]
P38mapk (134755667): mitogen-activated protein kinase p38b-like isoform X1 [K04441; EC 2.7.11.24]
Jra (134749300): transcription factor AP-1 [K04448]
Atf-2 (134752564): cyclic AMP-dependent transcription factor ATF-2 [K04450]
alph (134748254): protein phosphatase 1B [K04461; EC 3.1.3.16]
134742278: E3 ubiquitin-protein ligase Siah1-like [K04506; EC 2.3.2.27]
134745245: zinc finger TRAF-type-containing protein 1-like isoform X1 [K04506; EC 2.3.2.27]
134750048: E3 ubiquitin-protein ligase SIAH1-like [K04506; EC 2.3.2.27]
134750051: E3 ubiquitin-protein ligase sina-like [K04506; EC 2.3.2.27]
134755264: E3 ubiquitin-protein ligase SIAH1B-like [K04506; EC 2.3.2.27]
ebi (134755259): transducin (beta)-like 1 [K04508]
Sod2 (134746727): superoxide dismutase [Mn], mitochondrial [K04564; EC 1.15.1.1]
dpp (134742712): bone morphogenetic protein 4 [K04662]
sev (134744713): proto-oncogene tyrosine-protein kinase ROS [K05088; EC 2.7.10.1]
Src64B (134745371): tyrosine-protein kinase Src64B isoform X1 [K05704; EC 2.7.10.2]
chic (134741098): profilin [K05759]
Shc (134756003): SHC-transforming protein 1 [K06279]
eff (134741975): ubiquitin-conjugating enzyme E2-17 kDa [K06689; EC 2.3.2.23]
csw (134741344): tyrosine-protein phosphatase non-receptor type 11 [K07293; EC 3.1.3.48]
134754316: tyrosine-protein phosphatase corkscrew-like [K07293; EC 3.1.3.48]
Btk29A (134741640): tyrosine-protein kinase Btk [K07364; EC 2.7.10.2]
Ras85D (134748997): GTPase KRas [K07827]
tll (134753872): nuclear receptor subfamily 2 group E member 1 [K08545]
CYLD (134740701): ubiquitin carboxyl-terminal hydrolase CYLD isoform X1 [K08601; EC 3.4.19.12]
msn (134753862): serine/threonine-protein kinase mig-15 isoform X1 [K08840; EC 2.7.11.1]
Src42A (134749755): tyrosine-protein kinase HCK isoform X1 [K08892; EC 2.7.10.2]
kay (134748617): fos-like antigen, invertebrate [K09031]
134754857: tramtrack [K09237]
Mef2 (134756048): MADS-box transcription enhancer factor 2A [K09260]
bi (134750117): T-box protein 2 [K10176]
134747233: torso-like protein [K12377]
tsl (134747271): torso-like protein isoform X1 [K12377]
torso (134749411): tyrosine-protein kinase receptor torso-like [K12378; EC 2.7.10.1]
hkb (134750605): huckebein [K12379]
RasGAP1 (134754810): Ras GTPase-activating protein 3 [K12380]
Duox (134746118): dual oxidase isoform X1 [K13411; EC 1.6.3.1, 1.11.1.-]
tkv (134746802): bone morphogenetic protein receptor type-1B isoform X1 [K13578; EC 2.7.11.30]
emb (134744574): exportin-1 [K14290]
14-3-3zeta (134755947): 14-3-3 protein beta/theta/zeta [K16197]
wgn (134741395): wengen [K16679]
vn (134743242): protein vein [K16690]
134749328: keren [K16691]
sty (134741285): protein sprouty homolog 2 [K17383]
Shark (134755806): tyrosine-protein kinase Shark [K17512; EC 2.7.10.2]
Cka (134742475): striatin 1/3/4 [K17608]
ksr (134746274): kinase suppressor of Ras 2 [K18529; EC 2.7.11.1]
134750999: ras-responsive element-binding protein 1 [K20210]
pros (134748369): prospero homeobox 1 [K20211]
134746562: RUNX transcription factor Lozenge [K20214]
PTP-ER (134753637): uncharacterized protein LOC134753637 [K20220; EC 3.1.3.48]
msk (134754542): importin-7 [K20223]
cic (134753912): capicua transcriptional repressor [K20225]
Noki (134744536): kekkon-1 [K20230]
dos (134754321): protein daughter of sevenless [K20231]
edl (134753614): ETS-domain lacking [K20232]
Dok (134745022): docking protein 2 [K20234]
raw (134753945): raw [K20235]
ave (134746437): sterile alpha motif domain-containing protein 10/12 [K28209]
